Regulon: AALP_AA7G254600 targets
Species: Arabis alpina
Database: PlantRegMap
Method: promoter motif matches that lie in conserved elements or pass the FunTFBS conservation filter

Targets with a functional binding site (FunTFBS) (7):
AALP_AA4G092700, AALP_AA6G310100, AALP_AA6G317500, AALP_AA7G159400, AALP_AA8G064800, AALP_AA8G440400, AALP_AA8G504900

Targets with a motif in a conserved element (46):
AALP_AA1G094100, AALP_AA1G283900, AALP_AA1G300900, AALP_AA1G315700, AALP_AA2G133400, AALP_AA2G158500, AALP_AA2G238700, AALP_AA3G008100, AALP_AA3G056400, AALP_AA3G075800, AALP_AA3G084800, AALP_AA3G084900, AALP_AA3G373400, AALP_AA4G020900, AALP_AA4G049100, AALP_AA4G210100, AALP_AA4G271900, AALP_AA5G039600, AALP_AA5G139600, AALP_AA5G190300, AALP_AA5G268300, AALP_AA6G092500, AALP_AA6G102400, AALP_AA6G118100, AALP_AA6G160300,
AALP_AA6G172400, AALP_AA6G251400, AALP_AA6G355300, AALP_AA7G005400, AALP_AA7G137600, AALP_AA7G245600, AALP_AA7G261300, AALP_AA7G270600, AALP_AA8G004800, AALP_AA8G045500, AALP_AA8G045600, AALP_AA8G062300, AALP_AA8G128900, AALP_AA8G187700, AALP_AA8G392300, AALP_AA8G450600, AALP_AA8G468900, AALP_AA8G511800, AALP_AA8G511900, AALP_AAs60861U000300, AALP_AAs67696U000600
